PKA-mediated phosphorylation of CREB

Organism: Caenorhabditis elegans
Source: Reactome R-CEL-111931

Inferred computationally, by protein orthology, from the curated human pathway; names of forms and residue numbers follow that pathway's proteins.

Part of: Calmodulin induced events
Child pathways:
- PKA activation

PMID: 16125054, 15337521

Members (sub-pathways included) (14): B0563.7, T09B4.4, acy-1, acy-2, acy-3, acy-4, cal-1, cal-2, cal-3, cal-4, kin-1, kin-2, pat-10, tnc-2